Galactose metabolism in Stakelama tenebrarum

Class: Carbohydrate metabolism. Proteins placed by automatic annotation (unreviewed entries).

Member: UDP-glucose 4-epimerase (EC 5.1.3.2). Genes: galE (G5C33_17665, A0A6G6Y923)
  UDP-alpha-D-glucose = UDP-alpha-D-galactose [RHEA:22168]
